Tyrosine metabolism - Cellulophaga baltica NN016038
KEGG pathway cbal00350
Organism: Cellulophaga baltica NN016038 (Prokaryotes > Bacteria > Bacteroidota > Cellulophaga)
Genes are placed on KEGG's reference pathway by orthology. The organism may not use every step.
Class: Metabolism > Amino acid metabolism

Tyrosine degradation, tyrosine => homogentisate (module M00044, partly present):
1. L-Tyrosine <=> 3-(4-Hydroxyphenyl)pyruvate. L-Tyrosine + 2-Oxoglutarate <=> 3-(4-Hydroxyphenyl)pyruvate + L-Glutamate (R00734, EC 2.6.1.1, 2.6.1.9). Catalysed by aspartate aminotransferase: M667_08635, M667_08915; histidinol-phosphate aminotransferase: M667_17135, M667_07055.
2. 3-(4-Hydroxyphenyl)pyruvate => Homogentisate. 3-(4-Hydroxyphenyl)pyruvate + Oxygen <=> Homogentisate + CO2 (R02521, EC 1.13.11.27). Catalysed by 4-hydroxyphenylpyruvate dioxygenase: M667_03780.
3. Homogentisate => 4-Maleylacetoacetate. Homogentisate + Oxygen <=> 4-Maleylacetoacetate (R02519, EC 1.13.11.5). Catalysed by homogentisate 1,2-dioxygenase: M667_07165.
4. 4-Maleylacetoacetate => 4-Fumarylacetoacetate. Reaction R03181. No gene is listed for this step.
5. 4-Fumarylacetoacetate => Acetoacetate + Fumarate. Acetoacetate + Fumarate <=> 4-Fumarylacetoacetate + H2O (R01364, EC 3.7.1.2). Catalysed by fumarylacetoacetase: M667_15010.

Further reactions:
L-Tyrosine => 3,4-Dihydroxy-L-phenylalanine. L-Tyrosine + Oxygen <=> 3,4-Dihydroxy-L-phenylalanine + H2O (R00731, EC 1.14.18.1). Catalysed by tyrosinase: M667_12305.
5,6-Dihydroxyindole => Indole-5,6-quinone. 2 5,6-Dihydroxyindole + Oxygen <=> 2 Indole-5,6-quinone + 2 H2O (R04884, EC 1.14.18.1). Catalysed by tyrosinase: M667_12305.
Tyramine => 4-Hydroxyphenylacetaldehyde. Tyramine + H2O + Oxygen <=> 4-Hydroxyphenylacetaldehyde + Ammonia + Hydrogen peroxide (R02382, EC 1.4.3.4). Catalysed by monoamine oxidase: M667_04525.
L-Tyrosine => Dopaquinone. 3,4-Dihydroxy-L-phenylalanine + L-Tyrosine + Oxygen <=> Dopaquinone + 3,4-Dihydroxy-L-phenylalanine + H2O (R02078, EC 1.14.18.1). Catalysed by tyrosinase: M667_12305.
Succinate semialdehyde => Succinate. Succinate semialdehyde + NAD+ + H2O <=> Succinate + NADH + H+ (R00713, EC 1.2.1.16). Catalysed by succinate-semialdehyde dehydrogenase / glutarate-semialdehyde dehydrogenase: M667_16355, M667_16370, M667_19560.
Succinate semialdehyde => Succinate. Succinate semialdehyde + NADP+ + H2O <=> Succinate + NADPH + H+ (R00714, EC 1.2.1.16, 1.2.1.79). Catalysed by succinate-semialdehyde dehydrogenase / glutarate-semialdehyde dehydrogenase: M667_16355, M667_16370, M667_19560.
Dopamine => 3,4-Dihydroxyphenylacetaldehyde. Dopamine + H2O + Oxygen <=> 3,4-Dihydroxyphenylacetaldehyde + Ammonia + Hydrogen peroxide (R04300, EC 1.4.3.4). Catalysed by monoamine oxidase: M667_04525.
3-Methoxytyramine => 3-Methoxy-4-hydroxyphenylacetaldehyde. 3-Methoxytyramine + H2O + Oxygen <=> 3-Methoxy-4-hydroxyphenylacetaldehyde + Hydrogen peroxide + Ammonia (R04890, EC 1.4.3.4). Catalysed by monoamine oxidase: M667_04525.
L-Noradrenaline => 3,4-Dihydroxymandelaldehyde. L-Noradrenaline + H2O + Oxygen <=> 3,4-Dihydroxymandelaldehyde + Ammonia + Hydrogen peroxide (R02532, EC 1.4.3.4). Catalysed by monoamine oxidase: M667_04525.
L-Normetanephrine => 3-Methoxy-4-hydroxyphenylglycolaldehyde. L-Normetanephrine + H2O + Oxygen <=> 3-Methoxy-4-hydroxyphenylglycolaldehyde + Ammonia + Hydrogen peroxide (R04893, EC 1.4.3.4). Catalysed by monoamine oxidase: M667_04525.
L-Adrenaline => 3,4-Dihydroxymandelaldehyde. L-Adrenaline + H2O + Oxygen <=> 3,4-Dihydroxymandelaldehyde + Methylamine + Hydrogen peroxide (R02919, EC 1.4.3.4). Catalysed by monoamine oxidase: M667_04525.
L-Metanephrine => 3-Methoxy-4-hydroxyphenylglycolaldehyde. L-Metanephrine + H2O + Oxygen <=> 3-Methoxy-4-hydroxyphenylglycolaldehyde + Hydrogen peroxide + Methylamine (R04894, EC 1.4.3.4). Catalysed by monoamine oxidase: M667_04525.
